Carbon fixation pathways in prokaryotes - Actinomyces weissii
KEGG pathway awe00720
Organism: Actinomyces weissii (Prokaryotes > Bacteria > Actinomycetota > Actinomyces)
Projected from a reference pathway through KEGG orthologs, so not all of it need apply to this organism.
Class: Metabolism > Energy metabolism

Phosphate acetyltransferase-acetate kinase pathway, acetyl-CoA => acetate (module M00579, complete in this genome):
1. Acetyl-CoA <=> Acetyl phosphate. Acetyl-CoA + Orthophosphate <=> CoA + Acetyl phosphate (R00230, EC 2.3.1.8). Catalysed by phosphate acetyltransferase: pta (JG540_02725).
2. Acetyl phosphate <=> Acetate. ATP + Acetate <=> ADP + Acetyl phosphate (R00315, EC 2.7.2.1). Catalysed by acetate kinase: JG540_02720.

Reductive citrate cycle (Arnon-Buchanan cycle) (module M00173, partly present):
1. Acetyl-CoA => Pyruvate. Reaction R01196 or R10866. No gene is listed for this step.
2. Pyruvate => Phosphoenolpyruvate. ATP + Pyruvate + Orthophosphate <=> AMP + Phosphoenolpyruvate + Diphosphate (R00206, EC 2.7.9.1). Catalysed by pyruvate, orthophosphate dikinase: JG540_01735.
3. Phosphoenolpyruvate => Oxaloacetate. Reaction R00345. No gene is listed for this step.
4. Oxaloacetate => (S)-Malate. (S)-Malate + NAD+ <=> Oxaloacetate + NADH + H+ (R00342, EC 1.1.1.37). Catalysed by malate dehydrogenase: JG540_07535.
5. (S)-Malate <=> Fumarate. (S)-Malate <=> Fumarate + H2O (R01082, EC 4.2.1.2). Catalysed by fumarate hydratase, class II: fumC (JG540_03250).
6. Fumarate <=> Succinate. Quinone + Succinate <=> Hydroquinone + Fumarate (R02164, EC 1.3.5.1). Catalysed by succinate dehydrogenase flavoprotein subunit: JG540_02630, JG540_08475; succinate dehydrogenase iron-sulfur subunit: JG540_02635, JG540_08480; succinate dehydrogenase cytochrome b subunit: JG540_02625, JG540_08470.
7. Succinate => Succinyl-CoA. ATP + Succinate + CoA <=> ADP + Orthophosphate + Succinyl-CoA (R00405, EC 6.2.1.5). Catalysed by succinyl-CoA synthetase alpha subunit: sucD (JG540_07570); succinyl-CoA synthetase beta subunit: sucC (JG540_07575).
8. Succinyl-CoA => 2-Oxoglutarate. Reaction R01197. No gene is listed for this step.
9. 2-Oxoglutarate => Isocitrate. Isocitrate + NADP+ <=> 2-Oxoglutarate + CO2 + NADPH + H+ (R00267, EC 1.1.1.42). Catalysed by isocitrate dehydrogenase: JG540_07815.
10. Isocitrate => cis-Aconitate. Isocitrate <=> cis-Aconitate + H2O (R01900, EC 4.2.1.3). Catalysed by aconitate hydratase A / 2-methylisocitrate dehydratase: acnA (JG540_05810).
11. cis-Aconitate => Citrate. Citrate <=> cis-Aconitate + H2O (R01325, EC 4.2.1.3). Catalysed by aconitate hydratase A / 2-methylisocitrate dehydratase: acnA.
12. Citrate => (3S)-Citryl-CoA. Reaction R01322. No gene is listed for this step.
13. (3S)-Citryl-CoA => Oxaloacetate + Acetyl-CoA. Reaction R00354. No gene is listed for this step.

Further reactions:
- Formate + Tetrahydrofolate => 10-Formyltetrahydrofolate. Tetrahydrofolate + Formate + ATP <=> ADP + Orthophosphate + 10-Formyltetrahydrofolate (R00943, EC 6.3.4.3). Catalysed by formate--tetrahydrofolate ligase: JG540_03950.
- 10-Formyltetrahydrofolate => 5,10-Methenyltetrahydrofolate. 5,10-Methenyltetrahydrofolate + H2O <=> 10-Formyltetrahydrofolate + H+ (R01655, EC 3.5.4.9). Catalysed by methylenetetrahydrofolate dehydrogenase (NADP+) / methenyltetrahydrofolate cyclohydrolase: JG540_03055.
- 5,10-Methenyltetrahydrofolate => 5,10-Methylenetetrahydrofolate. 5,10-Methylenetetrahydrofolate + NADP+ <=> 5,10-Methenyltetrahydrofolate + NADPH (R01220, EC 1.5.1.5). Catalysed by methylenetetrahydrofolate dehydrogenase (NADP+) / methenyltetrahydrofolate cyclohydrolase: JG540_03055.

Modules complete in this genome:
- Phosphate acetyltransferase-acetate kinase pathway, acetyl-CoA => acetate (M00579)
